Organism: Aquella oligotrophica. Proteins placed by automatic annotation (unreviewed entries).

Sub-pathway: CMP-3-deoxy-D-manno-octulosonate from 3-deoxy-D-manno-octulosonate and CTP
Step 1 of 1: 3-deoxy-manno-octulosonate cytidylyltransferase (EC 2.7.7.38). Genes: kdsB (CUN60_09105, A0A2I7N9R1)
  3-deoxy-alpha-D-manno-oct-2-ulosonate + CTP = CMP-3-deoxy-beta-D-manno-octulosonate + diphosphate [RHEA:23448]

Pathway: CMP-3-deoxy-D-manno-octulosonate biosynthesis (nucleotide-sugar biosynthesis) in Aquella oligotrophica.
